Lactobacillus_kitasatonis_MAG_01_testmultiplegenomes (TheMEMOLab/SalmonMicrobialGenomeAtlas_SMGA): Folate metabolism
Organism: Lactobacillus kitasatonis
12 reactions and 11 genes.

reaction | equation | compartment | EC | gene rule | PMID
5MTHFOR: 5-Methyltetrahydrofolate:(acceptor) oxidoreductase | Flavin adenine dinucleotide reduced + proton + 5,10-Methylenetetrahydrofolate <-> 5-Methyltetrahydrofolate + Flavin adenine dinucleotide oxidized | cytosol | - | - | -
DHFS: dihydrofolate synthase | ATP + Dihydropteroate + L-glutamate -> ADP + 7,8-Dihydrofolate + proton + hydrogenphosphate | cytosol | 6.3.2.12, 6.3.2.17 | (Lactobacillus_kitasatonis_MAG_01__testmultiplegenomes.RAST.CDS.1371 or Lactobacillus_kitasatonis_MAG_01__testmultiplegenomes.RAST.CDS.183) and (Lactobacillus_kitasatonis_MAG_01__testmultiplegenomes.RAST.CDS.1371 or Lactobacillus_kitasatonis_MAG_01__testmultiplegenomes.RAST.CDS.183) | -
DHFOR2: dihydrofolate reductase | 7,8-Dihydrofolate + Nicotinamide adenine dinucleotide phosphate <-> Folate + Nicotinamide adenine dinucleotide phosphate - reduced | cytosol | - | Lactobacillus_kitasatonis_MAG_01__testmultiplegenomes.RAST.CDS.510 | -
DHFR: Dihydrofolate Reductase | 7,8-Dihydrofolate + proton + Nicotinamide adenine dinucleotide phosphate - reduced <-> Nicotinamide adenine dinucleotide phosphate + 5,6,7,8-Tetrahydrofolate | cytosol | 1.5.1.3 | Lactobacillus_kitasatonis_MAG_01__testmultiplegenomes.RAST.CDS.510 | -
FTHFL: Formate-Tetrahydrofolate Ligase | ATP + Formate + 5,6,7,8-Tetrahydrofolate -> 10-Formyltetrahydrofolate + ADP + hydrogenphosphate | cytosol | - | Lactobacillus_kitasatonis_MAG_01__testmultiplegenomes.RAST.CDS.1216 or Lactobacillus_kitasatonis_MAG_01__testmultiplegenomes.RAST.CDS.1466 | -
FPGS7: Folylpolyglutamate Synthetase (10Fthf) | 10-Formyltetrahydrofolate + ATP + 4 L-glutamate -> 10-formyltetrahydrofolate-[Glu](5) + ADP + 3 Water + proton + hydrogenphosphate | cytosol | - | (Lactobacillus_kitasatonis_MAG_01__testmultiplegenomes.RAST.CDS.1371 or Lactobacillus_kitasatonis_MAG_01__testmultiplegenomes.RAST.CDS.183) and (Lactobacillus_kitasatonis_MAG_01__testmultiplegenomes.RAST.CDS.183 or Lactobacillus_kitasatonis_MAG_01__testmultiplegenomes.RAST.CDS.1371) | -
MTHFC: Methenyltetrahydrofolate Cyclohydrolase | Water + 5,10-Methenyltetrahydrofolate <-> 10-Formyltetrahydrofolate + proton | cytosol | 1.5.1.15, 3.5.4.9 | Lactobacillus_kitasatonis_MAG_01__testmultiplegenomes.RAST.CDS.2155 | -
THFHL: rxn03005 | N2-Formyl-N1-(5-phospho-D-ribosyl)glycinamide + 2 proton + 5,6,7,8-Tetrahydrofolate <-> N1-(5-Phospho-D-ribosyl)glycinamide + Water + 5,10-Methenyltetrahydrofolate | cytosol | - | Lactobacillus_kitasatonis_MAG_01__testmultiplegenomes.RAST.CDS.1456 | -
MTHFD: Methylenetetrahydrofolate Dehydrogenase (NADP) | 5,10-Methylenetetrahydrofolate + Nicotinamide adenine dinucleotide phosphate <-> 5,10-Methenyltetrahydrofolate + Nicotinamide adenine dinucleotide phosphate - reduced | cytosol | 1.5.1.5 | Lactobacillus_kitasatonis_MAG_01__testmultiplegenomes.RAST.CDS.2155 | -
FTHFCL: 5-Formethyltetrahydrofolate Cyclo-Ligase | 5-formyltetrahydrofolate(2-) + ATP -> ADP + 5,10-Methenyltetrahydrofolate + hydrogenphosphate | cytosol | 6.3.3.2 | Lactobacillus_kitasatonis_MAG_01__testmultiplegenomes.RAST.CDS.266 | -
r0708: 2-Amino-4-Hydroxy-6- (Erythro-1, 2, 3-Trihydroxypropyl) Dihydropteridine Triphosphate 7, 8-8, 9-Dihydrolase | 7,8-dihydroneopterin 3-triphosphate(4-) + Water -> 2,5-Diamino-6-(5-triphosphoryl-3,4-trihydroxy-2-oxopentyl)- amino-4-oxopyrimidine | cytosol | 3.5.4.16 | Lactobacillus_kitasatonis_MAG_01__testmultiplegenomes.RAST.CDS.1299 | -
r0777: GTP 7, 8-8, 9-Dihydrolase | 2,5-Diaminopyrimidine nucleoside triphosphate -> 2,5-Diamino-6-(5-triphosphoryl-3,4-trihydroxy-2-oxopentyl)- amino-4-oxopyrimidine | cytosol | 3.5.4.16 | Lactobacillus_kitasatonis_MAG_01__testmultiplegenomes.RAST.CDS.1162 or Lactobacillus_kitasatonis_MAG_01__testmultiplegenomes.RAST.CDS.1715 | -

Genes: Lactobacillus_kitasatonis_MAG_01__testmultiplegenomes.RAST.CDS.510, Lactobacillus_kitasatonis_MAG_01__testmultiplegenomes.RAST.CDS.1371, Lactobacillus_kitasatonis_MAG_01__testmultiplegenomes.RAST.CDS.183, Lactobacillus_kitasatonis_MAG_01__testmultiplegenomes.RAST.CDS.266, Lactobacillus_kitasatonis_MAG_01__testmultiplegenomes.RAST.CDS.1216, Lactobacillus_kitasatonis_MAG_01__testmultiplegenomes.RAST.CDS.1466, Lactobacillus_kitasatonis_MAG_01__testmultiplegenomes.RAST.CDS.2155, Lactobacillus_kitasatonis_MAG_01__testmultiplegenomes.RAST.CDS.1456, Lactobacillus_kitasatonis_MAG_01__testmultiplegenomes.RAST.CDS.1299, Lactobacillus_kitasatonis_MAG_01__testmultiplegenomes.RAST.CDS.1162, Lactobacillus_kitasatonis_MAG_01__testmultiplegenomes.RAST.CDS.1715